Organism: Alteromonas hispanica. Proteins placed by automatic annotation (unreviewed entries).

Member: aldose 1-epimerase (EC 5.1.3.3). Genes: GTW09_10830 (A0A6L9MVB1)
  alpha-D-glucose = beta-D-glucose [RHEA:10264]

Pathway: hexose metabolism (carbohydrate metabolism) in Alteromonas hispanica.
